A KEGG organism pathway
Organism: Rhodobacter xanthinilyticus (Prokaryotes > Bacteria > Alphaproteobacteria > Rhodobacter)
Projected from a reference pathway through KEGG orthologs, so not all of it need apply to this organism.

[Reaction sequence 1 (genes listed for only part of it)]
(1) D-Erythrose 4-phosphate <=> 4-Phospho-D-erythronate. Reaction R01825. No gene is listed for this step.
(2) 4-Phospho-D-erythronate <=> 2-Oxo-3-hydroxy-4-phosphobutanoate. Reaction R04210. No gene is listed for this step.
(3) 2-Oxo-3-hydroxy-4-phosphobutanoate <=> O-Phospho-4-hydroxy-L-threonine. O-Phospho-4-hydroxy-L-threonine + 2-Oxoglutarate <=> 2-Oxo-3-hydroxy-4-phosphobutanoate + L-Glutamate (R05085, EC 2.6.1.52). Catalysed by phosphoserine aminotransferase: LPB142_14315.
(4) O-Phospho-4-hydroxy-L-threonine => 2-Amino-3-oxo-4-phosphonooxybutyrate. O-Phospho-4-hydroxy-L-threonine + NAD+ <=> 2-Amino-3-oxo-4-phosphonooxybutyrate + NADH + H+ (R05681, EC 1.1.1.262). Catalysed by 4-hydroxythreonine-4-phosphate dehydrogenase: LPB142_10215.
(5) 2-Amino-3-oxo-4-phosphonooxybutyrate => 3-Amino-2-oxopropyl phosphate. 2-Amino-3-oxo-4-phosphonooxybutyrate <=> 3-Amino-2-oxopropyl phosphate + CO2 (R07406, EC 1.1.1.262). Catalysed by 4-hydroxythreonine-4-phosphate dehydrogenase: LPB142_10215.
(6) 3-Amino-2-oxopropyl phosphate => Pyridoxine phosphate. 3-Amino-2-oxopropyl phosphate + 1-Deoxy-D-xylulose 5-phosphate <=> Pyridoxine phosphate + Orthophosphate + 2 H2O (R05838, EC 2.6.99.2). Catalysed by pyridoxine 5-phosphate synthase: LPB142_14130.
(7) Pyridoxine phosphate => Pyridoxal phosphate. Pyridoxine phosphate + Oxygen <=> Hydrogen peroxide + Pyridoxal phosphate (R00278, EC 1.4.3.5). Catalysed by pyridoxamine 5'-phosphate oxidase: LPB142_06665.

[Further reactions]
  O-Phospho-4-hydroxy-L-threonine => 4-Hydroxy-L-threonine. O-Phospho-4-hydroxy-L-threonine + H2O <=> 4-Hydroxy-L-threonine + Orthophosphate (R05086, EC 4.2.3.1). Catalysed by threonine synthase: LPB142_04340.
  Pyridoxine <=> Pyridoxal. Pyridoxine + Oxygen <=> Pyridoxal + Hydrogen peroxide (R01711, EC 1.4.3.5). Catalysed by pyridoxamine 5'-phosphate oxidase: LPB142_06665.
  Pyridoxamine phosphate => Pyridoxal phosphate. Pyridoxamine phosphate + H2O + Oxygen <=> Pyridoxal phosphate + Ammonia + Hydrogen peroxide (R00277, EC 1.4.3.5). Catalysed by pyridoxamine 5'-phosphate oxidase: LPB142_06665.
  Pyridoxamine <=> Pyridoxal. Pyridoxamine + H2O + Oxygen <=> Pyridoxal + Ammonia + Hydrogen peroxide (R01710, EC 1.4.3.5). Catalysed by pyridoxamine 5'-phosphate oxidase: LPB142_06665.

[Compounds on the reference map, across all species]
Pyridoxal phosphate; L-Glutamine; D-Ribose 5-phosphate; D-Glyceraldehyde 3-phosphate; Succinate semialdehyde; Pyridoxal; Glycolaldehyde; D-Erythrose 4-phosphate; Pyridoxine; Pyridoxamine; Pyridoxine phosphate; Pyridoxamine phosphate; 4-Pyridoxate; 4-Pyridoxolactone; 2-(Acetamidomethylene)succinate; 3-Hydroxy-2-methylpyridine-5-carboxylate; 4-Phospho-D-erythronate; 2-(Hydroxymethyl)-4-oxobutanoate; 3-Hydroxy-2-methylpyridine-4,5-dicarboxylate; 2-(Hydroxymethyl)-3-(acetamidomethylene)succinate; 3-Hydroxy-4-hydroxymethyl-2-methylpyridine-5-carboxylate; 2-Methyl-3-hydroxy-5-formylpyridine-4-carboxylate; Isopyridoxal; 5-Pyridoxolactone; 2-Oxo-3-hydroxy-4-phosphobutanoate; O-Phospho-4-hydroxy-L-threonine; 4-Hydroxy-L-threonine; 2-Amino-3-oxo-4-phosphonooxybutyrate; 3-Amino-2-oxopropyl phosphate

Name of this pathway: Vitamin B6 metabolism - Rhodobacter xanthinilyticus
KEGG pathway rhp00750
Class: Metabolism > Metabolism of cofactors and vitamins

[Related pathways]
  Glycolysis / Gluconeogenesis; Pentose phosphate pathway; Glyoxylate and dicarboxylate metabolism; Butanoate metabolism; Thiamine metabolism
